Organism: Fusarium mangiferae. Proteins placed by automatic annotation (unreviewed entries).

Member: 3-hydroxyisobutyrate dehydrogenase (EC 1.1.1.31). Genes: FMAN_02532 (A0A1L7TUJ4)
  3-hydroxy-2-methylpropanoate + NAD(+) = 2-methyl-3-oxopropanoate + NADH + H(+) [RHEA:17681]

Pathway: L-valine degradation (amino-acid degradation) in Fusarium mangiferae.
